# Alanine, aspartate and glutamate metabolism - Bartonella heixiaziensis
KEGG pathway bhx00250
Organism: Bartonella heixiaziensis (Prokaryotes > Bacteria > Alphaproteobacteria > Bartonella)
Genes are placed on KEGG's reference pathway by orthology. The organism may not use every step.
Only part of this genome's gene assignments is listed here.
Class: Metabolism > Amino acid metabolism

## Reactions
  L-Glutamine => Ammonia + L-Glutamate. L-Glutamine + H2O <=> L-Glutamate + Ammonia (R00256, EC 6.3.5.5). Catalysed by carbamoyl-phosphate synthase large subunit: carB (ACRPOS_005495); carbamoyl-phosphate synthase small subunit: carA (ACRPOS_005475).
  L-Glutamine => Carbamoyl phosphate. 2 ATP + L-Glutamine + HCO3- + H2O <=> 2 ADP + Orthophosphate + L-Glutamate + Carbamoyl phosphate (R00575, EC 6.3.5.5). Catalysed by carbamoyl-phosphate synthase large subunit: carB; carbamoyl-phosphate synthase small subunit: carA.
  L-Glutamine => D-Glucosamine 6-phosphate. L-Glutamine + D-Fructose 6-phosphate <=> L-Glutamate + D-Glucosamine 6-phosphate (R00768, EC 2.6.1.16). Catalysed by glutamine---fructose-6-phosphate transaminase (isomerizing): glmS (ACRPOS_004395).
  L-Glutamine => 5-Phosphoribosylamine. 5-Phosphoribosylamine + Diphosphate + L-Glutamate <=> L-Glutamine + 5-Phospho-alpha-D-ribose 1-diphosphate + H2O (R01072, EC 2.4.2.14). Catalysed by amidophosphoribosyltransferase: purF (ACRPOS_002045).
  N6-(1,2-Dicarboxyethyl)-AMP => Fumarate. N6-(1,2-Dicarboxyethyl)-AMP <=> Fumarate + AMP (R01083, EC 4.3.2.2). Catalysed by adenylosuccinate lyase: purB (ACRPOS_003155).
